Organism: [Eubacterium] cellulosolvens 6. Proteins placed by automatic annotation (unreviewed entries).

Member: phosphopentomutase (EC 5.4.2.7). Genes: deoB (EubceDRAFT1_1102, I5ASZ6)
  2-deoxy-alpha-D-ribose 1-phosphate = 2-deoxy-D-ribose 5-phosphate [RHEA:27658]
  alpha-D-ribose 1-phosphate = D-ribose 5-phosphate [RHEA:18793]

Pathway: 5-phospho-alpha-D-ribose 1-diphosphate biosynthesis (metabolic intermediate biosynthesis) in [Eubacterium] cellulosolvens 6.
